A KEGG organism pathway
Organism: Aneurinibacillus uraniidurans (Prokaryotes > Bacteria > Bacilli > Aneurinibacillus)
Projected from a reference pathway through KEGG orthologs, so not all of it need apply to this organism.
Only part of this genome's gene assignments is listed here.

[Reactions]
L-Alanine <=> D-Alanine (R00401, EC 5.1.1.1). Catalysed by alanine racemase: alr (PO771_17235).
D-Glutamine => D-Glutamate. D-Glutamine + H2O <=> D-Glutamate + Ammonia (R01579, EC 3.5.1.2). Catalysed by phosphoribosylformylglycinamidine synthase subunit PurQ / glutaminase: purQ (PO771_17095).
D-Glutamate => UDP-N-acetylmuramoyl-L-alanyl-D-glutamate. ATP + UDP-N-acetylmuramoyl-L-alanine + D-Glutamate <=> ADP + Orthophosphate + UDP-N-acetylmuramoyl-L-alanyl-D-glutamate (R02783, EC 6.3.2.9). Catalysed by UDP-N-acetylmuramoylalanine--D-glutamate ligase: murD (PO771_06220).
L-Glutamate <=> D-Glutamate (R00260, EC 5.1.1.3). Catalysed by glutamate racemase: racE (PO771_03695).
D-Serine <=> Pyruvate. D-Serine <=> Pyruvate + Ammonia (R00221, EC 4.3.1.18). Catalysed by D-serine dehydratase: dsdA (PO771_07785).
LL-2,6-Diaminoheptanedioate <=> meso-2,6-Diaminoheptanedioate (R02735, EC 5.1.1.7). Catalysed by diaminopimelate epimerase: dapF (PO771_06425).
meso-2,6-Diaminoheptanedioate => L-Lysine. meso-2,6-Diaminoheptanedioate <=> L-Lysine + CO2 (R00451, EC 4.1.1.20). Catalysed by diaminopimelate decarboxylase: lysA (PO771_13305).

Name of this pathway: D-Amino acid metabolism - Aneurinibacillus uraniidurans
KEGG pathway aud00470
Class: Metabolism > Metabolism of other amino acids
